Protein modification > phosphorylation > STE protein kinase superfamily > protein kinase (MAP4K)
Anthoceros agrestis, MapMan bin assignment (PLAZA 5.0)

Identifier: 18.4.2.3
Parent bin: Protein modification > phosphorylation > STE protein kinase superfamily

Genes assigned to this bin (3):
- AagrBONN_evm.TU.Sc2ySwM_228.2438
- AagrBONN_evm.TU.Sc2ySwM_344.4386
- AagrBONN_evm.TU.Sc2ySwM_368.246
